# Lipid metabolism > glycerolipid metabolism > phosphatidylethanolamine biosynthesis > mitochondrial phosphatidylserine decarboxylation pathway > membrane juxtaposition-dependent route

Organism: Arabidopsis thaliana
Source: MapMan bin assignment (MapMan store resource 532)

Lipid metabolism > glycerolipid metabolism > phosphatidylethanolamine biosynthesis > mitochondrial phosphatidylserine decarboxylation pathway > membrane juxtaposition-dependent route > MICOS complex (4):
AT1G22520, AT1G72170, AT4G39690, DGS1

Identifier: 5.2.4.3.2
Parent bin: Lipid metabolism > glycerolipid metabolism > phosphatidylethanolamine biosynthesis > mitochondrial phosphatidylserine decarboxylation pathway
Child terms with annotated genes: Lipid metabolism > glycerolipid metabolism > phosphatidylethanolamine biosynthesis > mitochondrial phosphatidylserine decarboxylation pathway > membrane juxtaposition-dependent route > MICOS complex (4)
